Pathway: Pantothenate and CoA biosynthesis - Helicobacter felis
KEGG pathway hfe00770
Organism: Helicobacter felis (Prokaryotes > Bacteria > Campylobacterota > Helicobacter)
Projected from a reference pathway through KEGG orthologs, so not all of it need apply to this organism.
Class: Metabolism > Metabolism of cofactors and vitamins

[Coenzyme A biosynthesis, pantothenate => CoA (module M00120, complete in this genome)]
1. Pantothenate => D-4'-Phosphopantothenate. ATP + Pantothenate <=> ADP + D-4'-Phosphopantothenate (R03018, EC 2.7.1.33). Catalysed by type III pantothenate kinase: HFELIS_10230.
2. D-4'-Phosphopantothenate => (R)-4'-Phosphopantothenoyl-L-cysteine. CTP + D-4'-Phosphopantothenate + L-Cysteine <=> CMP + Diphosphate + (R)-4'-Phosphopantothenoyl-L-cysteine (R04231, EC 6.3.2.5). Catalysed by phosphopantothenoylcysteine decarboxylase / phosphopantothenate---cysteine ligase: dfp (HFELIS_04240).
3. (R)-4'-Phosphopantothenoyl-L-cysteine => Pantetheine 4'-phosphate. (R)-4'-Phosphopantothenoyl-L-cysteine <=> Pantetheine 4'-phosphate + CO2 (R03269, EC 4.1.1.36). Catalysed by phosphopantothenoylcysteine decarboxylase / phosphopantothenate---cysteine ligase: dfp.
4. Pantetheine 4'-phosphate <=> Dephospho-CoA. ATP + Pantetheine 4'-phosphate <=> Diphosphate + Dephospho-CoA (R03035, EC 2.7.7.3). Catalysed by pantetheine-phosphate adenylyltransferase: kdtB (HFELIS_02210).
5. Dephospho-CoA => CoA. ATP + Dephospho-CoA <=> ADP + CoA (R00130, EC 2.7.1.24). Catalysed by dephospho-CoA kinase: HFELIS_06860.

[Pantothenate biosynthesis, valine/L-aspartate => pantothenate (module M00119, partly present)]
1. L-Valine <=> 3-Methyl-2-oxobutanoic acid. L-Valine + 2-Oxoglutarate <=> 3-Methyl-2-oxobutanoic acid + L-Glutamate (R01214, EC 2.6.1.42). Catalysed by branched-chain amino acid aminotransferase: ilvE (HFELIS_13670).
2. 3-Methyl-2-oxobutanoic acid => 2-Dehydropantoate. 5,10-Methylenetetrahydrofolate + 3-Methyl-2-oxobutanoic acid + H2O <=> Tetrahydrofolate + 2-Dehydropantoate (R01226, EC 2.1.2.11). Catalysed by 3-methyl-2-oxobutanoate hydroxymethyltransferase: panB (HFELIS_04400).
3. 2-Dehydropantoate <=> (R)-Pantoate. Reaction R02472. No gene is listed for this step.
4. New starting compound: L-Aspartate => beta-Alanine. L-Aspartate <=> beta-Alanine + CO2 (R00489, EC 4.1.1.11). Catalysed by aspartate 1-decarboxylase: panD (HFELIS_05180).
5. (R)-Pantoate + beta-Alanine => Pantothenate. ATP + (R)-Pantoate + beta-Alanine <=> AMP + Diphosphate + Pantothenate (R02473, EC 6.3.2.1). Catalysed by pantoate--beta-alanine ligase: panC (HFELIS_07540).

[Further reactions]
* CoA + Apo-[acyl-carrier protein] => Acyl-carrier protein + Adenosine 3',5'-bisphosphate. CoA + Apo-[acyl-carrier protein] <=> Adenosine 3',5'-bisphosphate + Acyl-carrier protein (R01625, EC 2.7.8.7). Catalysed by holo-[acyl-carrier protein] synthase: acpS (HFELIS_06000).
* (S)-2-Acetolactate => (R)-2,3-Dihydroxy-3-methylbutanoate. (R)-2,3-Dihydroxy-3-methylbutanoate + NADP+ <=> (S)-2-Acetolactate + NADPH + H+ (R04439, EC 1.1.1.86). Catalysed by ketol-acid reductoisomerase: ilvC (HFELIS_10840).
* Pantetheine => Pantetheine 4'-phosphate. ATP + Pantetheine <=> ADP + Pantetheine 4'-phosphate (R02971, EC 2.7.1.33). Catalysed by type III pantothenate kinase: HFELIS_10230.
* N-((R)-Pantothenoyl)-L-cysteine => (R)-4'-Phosphopantothenoyl-L-cysteine. ATP + N-((R)-Pantothenoyl)-L-cysteine <=> ADP + (R)-4'-Phosphopantothenoyl-L-cysteine (R04391, EC 2.7.1.33). Catalysed by type III pantothenate kinase: HFELIS_10230.

[Modules complete in this genome]
* Coenzyme A biosynthesis, pantothenate => CoA (M00120)
